3-deoxy-D-manno-octulosonate biosynthesis in Pseudomonas saudiphocaensis

Class: Carbohydrate biosynthesis. Proteins placed by automatic annotation (unreviewed entries).

Sub-pathway: 3-deoxy-D-manno-octulosonate from D-ribulose 5-phosphate
Step 2 of 3: 3-deoxy-8-phosphooctulonate synthase (EC 2.5.1.55). Genes: kdsA (BN1079_01482, A0A078LSD2)
  D-arabinose 5-phosphate + phosphoenolpyruvate + H2O = 3-deoxy-alpha-D-manno-2-octulosonate-8-phosphate + phosphate [RHEA:14053]
